Clusters of the STRING functional association network
Organism: Gossypium raimondii
Each line gives the genes, then the name.

A0A0D2M6P1, A0A0D2PM78, A0A0D2Q918, A0A0D2QMF4, A0A0D2R429, A0A0D2RM18, A0A0D2RUI9, A0A0D2SUG4, A0A0D2UTQ5, A0A0D2V8J7 -> Mixed, incl. Negative regulation of secondary growth, and C-JID domain
A0A0D2M6P1, A0A0D2QMF4, A0A0D2RM18, A0A0D2SUG4, A0A0D2V8J7 -> Negative regulation of secondary growth, and C-JID domain
A0A0D2N4C2, A0A0D2R8G7, A0A0D2RP58, A0A0D2SEN2, A0A0D2SND5 -> Peptide hormone binding, and Toll - interleukin 1 - resistance
A0A0D2NCR5, A0A0D2PHZ3, A0A0D2QBL2, A0A0D2R332, A0A0D2RAQ0, A0A0D2RB99, A0A0D2SAC7, A0A0D2SEG2, A0A0D2SUC5, A0A0D2T7Q2, A0A0D2TCV1, A0A0D2TY38, A0A0D2TYM1, A0A0D2UHI7 -> Mixed, incl. Leucine Rich Repeat, and Leucine-rich repeats, typical (most populated) subfamily
A0A0D2NCR5, A0A0D2RB99, A0A0D2SEG2, A0A0D2TCV1, A0A0D2TY38, A0A0D2TYM1, A0A0D2UHI7 -> Mixed, incl. Receptor-like protein 23-like, and Leucine-rich repeats, typical (most populated) subfamily
A0A0D2PL91, A0A0D2QRS1, A0A0D2SIV1, A0A0D2TR08, A0A0D2U4Y0, A0A0D2VHL3 -> Disease resistance protein, plants, and Receptor-like protein 23-like
A0A0D2NHZ7, A0A0D2QC59, A0A0D2QUU5, A0A0D2RN47, A0A0D2S9X8, A0A0D2SZG1, A0A0D2V3U4, A0A0D2V8S6, A0A0D2VM72, A0A0D2VM76 -> Mixed, incl. GUN4-like, and TNFR/NGFR cysteine-rich region
A0A0D2QUU5, A0A0D2RN47, A0A0D2S9X8, A0A0D2VM72, A0A0D2VM76 -> Mixed, incl. GUN4-like, and TNFR/NGFR cysteine-rich region
A0A0D2QFH0, A0A0D2QUY3, A0A0D2R314, A0A0D2R7H4, A0A0D2SJQ2, A0A0D2TV00, A0A0D2UQD3, A0A0D2VJD6 -> C-JID domain, and NB-ARC
A0A0D2PDA1, A0A0D2QSD1, A0A0D2QT27, A0A0D2SD51, A0A0D2T3R4, A0A0D2TJZ1 -> Mixed, incl. Rx, N-terminal, and Leucine Rich repeat
A0A0D2M2E2, A0A0D2MIG8, A0A0D2N431, A0A0D2NC39, A0A0D2NIF3, A0A0D2PIC5, A0A0D2PN33, A0A0D2PRI3, A0A0D2PU64, A0A0D2PWH3, A0A0D2Q1Z4, A0A0D2QED9, A0A0D2QF51, A0A0D2QGH7, A0A0D2QYI7, A0A0D2R3C0, A0A0D2R590, A0A0D2RJR9, A0A0D2RN60, A0A0D2RS99, A0A0D2RVY4, A0A0D2S3A3, A0A0D2S825, A0A0D2S8S9, A0A0D2SA51, A0A0D2SCA7, A0A0D2SI30, A0A0D2SIU1, B456_N016200, A0A0D2SU08, A0A0D2T2B9, A0A0D2T2R3, A0A0D2TBD0, A0A0D2TBI1, A0A0D2TBS5, A0A0D2TUX5, A0A0D2TY62, A0A0D2TY68, A0A0D2TYV2, A0A0D2TZP5, A0A0D2U187, A0A0D2UFR8, A0A0D2UGC9, A0A0D2UGR9, A0A0D2ULB9, A0A0D2UN30, A0A0D2UUF3, A0A0D2UUT7, A0A0D2UY39, A0A0D2V8J9, A0A0D2VIH5, A0A0D2VIM9, A0A0D2VLP5, A0A0D2VLR1, A0A0D2VRU2, A0A0D2W004 -> Malectin domain, and Leucine rich repeat N-terminal domain
A0A0D2M2E2, A0A0D2MIG8, A0A0D2N431, A0A0D2NC39, A0A0D2PRI3, A0A0D2PU64, A0A0D2PWH3, A0A0D2Q1Z4, A0A0D2QED9, A0A0D2QF51, A0A0D2QGH7, A0A0D2QYI7, A0A0D2R3C0, A0A0D2R590, A0A0D2RJR9, A0A0D2RN60, A0A0D2RS99, A0A0D2RVY4, A0A0D2S3A3, A0A0D2S825, A0A0D2S8S9, A0A0D2SA51, A0A0D2SCA7, A0A0D2SIU1, B456_N016200, A0A0D2SU08, A0A0D2T2B9, A0A0D2T2R3, A0A0D2TBI1, A0A0D2TUX5, A0A0D2TY62, A0A0D2TY68, A0A0D2TYV2, A0A0D2TZP5, A0A0D2U187, A0A0D2UFR8, A0A0D2UGC9, A0A0D2UGR9, A0A0D2ULB9, A0A0D2UN30, A0A0D2UUF3, A0A0D2UY39, A0A0D2V8J9, A0A0D2VIH5, A0A0D2VIM9, A0A0D2VLP5, A0A0D2VLR1, A0A0D2VRU2, A0A0D2W004 -> Leucine rich repeat N-terminal domain, and Malectin domain
A0A0D2M2E2, A0A0D2MIG8, A0A0D2N431, A0A0D2NC39, A0A0D2PU64, A0A0D2PWH3, A0A0D2Q1Z4, A0A0D2QF51, A0A0D2QGH7, A0A0D2QYI7, A0A0D2R590, A0A0D2RJR9, A0A0D2RN60, A0A0D2S3A3, A0A0D2S825, A0A0D2S8S9, A0A0D2SA51, A0A0D2SCA7, A0A0D2SIU1, B456_N016200, A0A0D2SU08, A0A0D2T2B9, A0A0D2T2R3, A0A0D2TBI1, A0A0D2TUX5, A0A0D2TY62, A0A0D2TY68, A0A0D2TYV2, A0A0D2TZP5, A0A0D2U187, A0A0D2UFR8, A0A0D2UGC9, A0A0D2UGR9, A0A0D2ULB9, A0A0D2UN30, A0A0D2UUF3, A0A0D2UY39, A0A0D2V8J9, A0A0D2VIH5, A0A0D2VIM9, A0A0D2VLP5, A0A0D2VLR1, A0A0D2VRU2, A0A0D2W004 -> Leucine rich repeat N-terminal domain, and Malectin domain
A0A0D2M2E2, A0A0D2MIG8, A0A0D2N431, A0A0D2PU64, A0A0D2PWH3, A0A0D2QF51, A0A0D2QGH7, A0A0D2QYI7, A0A0D2R590, A0A0D2RN60, A0A0D2S3A3, A0A0D2S825, A0A0D2S8S9, A0A0D2SA51, A0A0D2SCA7, A0A0D2SIU1, B456_N016200, A0A0D2SU08, A0A0D2T2R3, A0A0D2TBI1, A0A0D2TUX5, A0A0D2TY68, A0A0D2TYV2, A0A0D2TZP5, A0A0D2UGR9, A0A0D2ULB9, A0A0D2UN30, A0A0D2UY39, A0A0D2V8J9, A0A0D2VIM9, A0A0D2VLP5, A0A0D2VLR1 -> Mixed, incl. Pollen receptor-like kinase 1-6/SFR4-like, and Malectin domain
A0A0D2MIG8, A0A0D2PU64, A0A0D2PWH3, A0A0D2QF51, A0A0D2RN60, A0A0D2S825, A0A0D2S8S9, A0A0D2SCA7, A0A0D2SIU1, B456_N016200, A0A0D2SU08, A0A0D2T2R3, A0A0D2TBI1, A0A0D2TUX5, A0A0D2TZP5, A0A0D2UGR9, A0A0D2ULB9, A0A0D2UN30, A0A0D2UY39, A0A0D2V8J9, A0A0D2VIM9, A0A0D2VLP5 -> Mixed, incl. Malectin domain, and Regulation of meristem structural organization
A0A0D2MIG8, A0A0D2PU64, A0A0D2PWH3, A0A0D2QF51, A0A0D2RN60, A0A0D2S825, A0A0D2SCA7, B456_N016200, A0A0D2SU08, A0A0D2TBI1, A0A0D2TUX5, A0A0D2ULB9, A0A0D2UN30, A0A0D2V8J9, A0A0D2VLP5 -> Mixed, incl. Malectin domain, and Pollen receptor-like kinase 1-6/SFR4-like
A0A0D2PU64, A0A0D2SCA7, B456_N016200, A0A0D2TUX5, A0A0D2ULB9, A0A0D2VLP5 -> Mixed, incl. Pollen receptor-like kinase 1-6/SFR4-like, and Leucine rich repeat
A0A0D2MIG8, A0A0D2PWH3, A0A0D2RN60, A0A0D2TBI1, A0A0D2UN30, A0A0D2V8J9 -> Mixed, incl. Malectin domain, and Pollen receptor-like kinase 1-6/SFR4-like
A0A0D2S8S9, A0A0D2SIU1, A0A0D2T2R3, A0A0D2TZP5, A0A0D2UGR9, A0A0D2UY39, A0A0D2VIM9 -> Mixed, incl. Regulation of meristem structural organization, and Malectin domain
A0A0D2M2E2, A0A0D2QGH7, A0A0D2QYI7, A0A0D2S3A3, A0A0D2TY68, A0A0D2TYV2 -> Mixed, incl. Procambium histogenesis, and Pollen receptor-like kinase 1-6/SFR4-like
A0A0D2NC39, A0A0D2Q1Z4, A0A0D2RJR9, A0A0D2T2B9, A0A0D2U187, A0A0D2UFR8, A0A0D2VRU2, A0A0D2W004 -> Mixed, incl. Malectin domain, and Detection of hormone stimulus
A0A0D2PRI3, A0A0D2QED9, A0A0D2R3C0, A0A0D2RS99, A0A0D2RVY4 -> Mixed, incl. Malectin domain, and Detection of hormone stimulus
A0A0D2Q0K7, A0A0D2QLU5, A0A0D2QMD0, A0A0D2RY38, A0A0D2TEW3, A0A0D2U7V2 -> Procambium histogenesis, and Leucine rich repeat
A0A0D2NT54, A0A0D2PBM0, A0A0D2PD80, A0A0D2PJ74, A0A0D2PW86, A0A0D2Q831, A0A0D2QIR6, A0A0D2R3C5, A0A0D2RIX1, A0A0D2RMV2, A0A0D2S9D8, A0A0D2SDU7, A0A0D2T7F7, A0A0D2TC00, A0A0D2U110, A0A0D2UDG9, A0A0D2V714 -> Mixed, incl. Regulation of floral organ abscission, and Malectin domain
A0A0D2PBM0, A0A0D2PJ74, A0A0D2PW86, A0A0D2Q831, A0A0D2QIR6, A0A0D2R3C5, A0A0D2RIX1, A0A0D2SDU7, A0A0D2T7F7, A0A0D2V714 -> Mixed, incl. Regulation of floral organ abscission, and Pollen receptor-like kinase 1-6/SFR4-like
A0A0D2PW86, A0A0D2QIR6, A0A0D2R3C5, A0A0D2SDU7, A0A0D2V714 -> Mixed, incl. Regulation of floral organ abscission, and Malectin domain
A0A0D2NT54, A0A0D2PD80, A0A0D2RMV2, A0A0D2S9D8, A0A0D2TC00, A0A0D2U110, A0A0D2UDG9 -> Mixed, incl. Peptide hormone binding, and Malectin domain
A0A0D2PMM8, A0A0D2QXV6, A0A0D2RLF3, A0A0D2TAN4, A0A0D2TSR6 -> Pollen receptor-like kinase 1-6/SFR4-like, and Leucine rich repeat N-terminal domain
A0A0D2NSY9, A0A0D2PY97, A0A0D2R9E2, A0A0D2SVV5, A0A0D2T0A2, A0A0D2UT80 -> Malectin domain, and Leucine rich repeat N-terminal domain
A0A0D2MDL7, A0A0D2NAU2, A0A0D2NGT4, A0A0D2NNE6, A0A0D2NWE1, A0A0D2Q5K9, A0A0D2QNH5, A0A0D2R0F2, A0A0D2R1S3, A0A0D2R290, A0A0D2RJU6, A0A0D2RLX7, A0A0D2RUN4, A0A0D2SUD5, A0A0D2T9W1, A0A0D2TMF6, A0A0D2TW42, A0A0D2U5Y4, A0A0D2URD4, A0A0D2UWC6, A0A0D2UWD1, A0A0D2UY48, A0A0D2V5B9, A0A0D2V9K8 -> Brassinosteroid mediated signaling pathway, and cGMP metabolic process
A0A0D2MDL7, A0A0D2NAU2, A0A0D2NGT4, A0A0D2NNE6, A0A0D2NWE1, A0A0D2Q5K9, A0A0D2R0F2, A0A0D2R1S3, A0A0D2R290, A0A0D2RUN4, A0A0D2SUD5, A0A0D2T9W1, A0A0D2TMF6, A0A0D2TW42, A0A0D2URD4, A0A0D2UWC6, A0A0D2V5B9 -> Mixed, incl. Serine/threonine-protein kinase BSK, and Brassinosteroid receptor BRI1, island domain
A0A0D2NAU2, A0A0D2NGT4, A0A0D2NNE6, A0A0D2NWE1, A0A0D2Q5K9, A0A0D2R0F2, A0A0D2RUN4, A0A0D2T9W1, A0A0D2TMF6, A0A0D2TW42, A0A0D2URD4, A0A0D2V5B9 -> Mixed, incl. Brassinosteroid receptor BRI1, island domain, and BKI1/Probable membrane-associated kinase regulator 1/3/4
A0A0D2NNE6, A0A0D2NWE1, A0A0D2Q5K9, A0A0D2R0F2, A0A0D2T9W1, A0A0D2URD4 -> Brassinosteroid receptor BRI1, island domain, and BKI1/Probable membrane-associated kinase regulator 1/3/4
A0A0D2QNH5, A0A0D2RJU6, A0A0D2RLX7, A0A0D2UWD1, A0A0D2V9K8 -> cGMP metabolic process, and Detection of hormone stimulus
A0A0D2MNP7, A0A0D2Q1U1, A0A0D2QUT7, A0A0D2RU50, A0A0D2V6J5 -> Proteoglycan biosynthetic process, and Peptide receptor activity
A0A0D2R138, A0A0D2RG90, A0A0D2T0I3, A0A0D2U228, A0A0D2UGU6 -> Mixed, incl. Eukaryotic cytochrome b561, and Cytochrome b561 and DOMON domain-containing protein
A0A0D2PI49, A0A0D2RAR1, A0A0D2RN84, A0A0D2RUE8, A0A0D2S7T0 -> Mixed, incl. Transmembrane amino acid transporter protein
A0A0D2M709, A0A0D2PPP9, A0A0D2Q1P6, A0A0D2Q825, A0A0D2Q9B0, A0A0D2Q9S6, A0A0D2QCT4, A0A0D2QEN5, A0A0D2QHL9, A0A0D2QIN1, A0A0D2QR24, A0A0D2QUD7, A0A0D2QVZ5, A0A0D2R117, A0A0D2RIN1, A0A0D2SSM7, A0A0D2SU53, A0A0D2SV27, A0A0D2T539, A0A0D2THL7, A0A0D2TUF0, A0A0D2U176, A0A0D2UZZ9, A0A0D2V2C1, A0A0D2V3M7, A0A0D2V6I0, A0A0D2V9X8, A0A0D2VBC2, A0A0D2VR46 -> Mixed, incl. Ion transport protein, and Enzyme-linked receptor protein signaling pathway
A0A0D2M709, A0A0D2PPP9, A0A0D2Q1P6, A0A0D2Q825, A0A0D2Q9B0, A0A0D2QCT4, A0A0D2QEN5, A0A0D2QR24, A0A0D2QUD7, A0A0D2QVZ5, A0A0D2R117, A0A0D2RIN1, A0A0D2SU53, A0A0D2T539, A0A0D2THL7, A0A0D2TUF0, A0A0D2U176, A0A0D2UZZ9, A0A0D2V2C1, A0A0D2V3M7, A0A0D2V6I0, A0A0D2V9X8, A0A0D2VBC2 -> Ion transport protein, and Enzyme-linked receptor protein signaling pathway
A0A0D2M709, A0A0D2Q1P6, A0A0D2Q825, A0A0D2Q9B0, A0A0D2QR24, A0A0D2QUD7, A0A0D2QVZ5, A0A0D2R117, A0A0D2SU53, A0A0D2T539, A0A0D2THL7, A0A0D2TUF0, A0A0D2U176, A0A0D2UZZ9, A0A0D2V6I0, A0A0D2V9X8, A0A0D2VBC2 -> Ion transport protein, and Enzyme-linked receptor protein signaling pathway
